MapMan bin: Solute transport > carrier-mediated transport > OPT family > iron chelator transporter (YSL)
Species: Pisum sativum
Database: MapMan bin assignment (PLAZA 5.0)
Identifier: 24.2.10.1
Parent bin: Solute transport > carrier-mediated transport > OPT family

Genes assigned to this bin (10):
- Psat0ss9065g0040
- Psat1g121160
- Psat1g122720
- Psat2g049200
- Psat3g162840
- Psat5g074240
- Psat5g144520
- Psat6g036560
- Psat6g036600
- Psat6g053280
